Organism: Saccharum spontaneum
Source: MapMan bin assignment (PLAZA 5.0)

Genes assigned to this bin (32):
Sspon.01G0030300-1A, Sspon.01G0030300-1P, Sspon.01G0030300-2B, Sspon.01G0030300-3C, Sspon.02G0002710-3C, Sspon.02G0002720-1A, Sspon.02G0002720-2B, Sspon.02G0023270-1A, Sspon.02G0023270-3C, Sspon.02G0023270-4D, Sspon.02G0023280-1A, Sspon.02G0023280-2B, Sspon.02G0023280-3C, Sspon.02G0023290-1A, Sspon.02G0023290-2B, Sspon.02G0023290-3D, Sspon.03G0021630-1A, Sspon.03G0021630-2B, Sspon.03G0021630-3C, Sspon.03G0021630-4D, Sspon.05G0024210-1B, Sspon.05G0024210-1P, Sspon.05G0024210-2D, Sspon.07G0000910-1A, Sspon.07G0000910-1T,
Sspon.07G0000910-2B, Sspon.07G0000910-3D, Sspon.07G0012030-1A, Sspon.07G0025790-1B, Sspon.07G0025790-1P, Sspon.07G0025790-2D, Sspon.07G0030630-1C

MapMan bin: Redox homeostasis > thiol-based redox regulation > thioredoxin activities > H-type thioredoxin
Identifier: 10.4.3.2
Parent bin: Redox homeostasis > thiol-based redox regulation > thioredoxin activities
